DTTP biosynthesis in Caryophanon tenue

Class: Pyrimidine metabolism. Proteins placed by automatic annotation (unreviewed entries).

Member: thymidylate synthase (EC 2.1.1.45). Genes: thyA (A6M13_02225, A0A1C0YND8)
  dUMP + (6R)-5,10-methylene-5,6,7,8-tetrahydrofolate = 7,8-dihydrofolate + dTMP [RHEA:12104]
